PRPP biosynthesis

Organism: Daucus carota subsp. Sativus
Source: CarrotCyc enzyme list, placed on PMN pathways by enzyme name (computationally predicted pathway/genome database)

Steps:
1. D-ribose 5-phosphate + ATP => H+ + 5-phospho-α-D-ribose 1-diphosphate + AMP (EC 2.7.6.1; PRPPSYN-RXN)
   enzyme: ribose-phosphate diphosphokinase, encoded by DCAR_008293, DCAR_015765, DCAR_024444, DCAR_021314

Genes (4): DCAR_008293, DCAR_015765, DCAR_024444, DCAR_021314

Identifier: PWY0-662
Synonyms: 5-phosphoribosyl 1-pyrophosphate biosynthesis
Pathway class: Sugar Phosphate Biosynthesis
Linked pathways: D-ribose 5-phosphate -> pentose phosphate pathway (non-oxidative branch) -> ribose phosphorylation
Evidence in the reference record: experimental

Summary (from the reference record of this pathway):
General background: Phosphoribosyl-α-1-diphosphate (PRPP) is the starting point for the de novo biosynthesis of purines (see DENOVOPURINE3-PWY, superpathway of purine nucleotides de novo biosynthesis I) and histidine biosynthesis and is the phosphoribosyl donor involved in the biosynthesis and salvage of pyrimidines (see UMP biosynthesis, pyrimidine salvage pathway) and tryptophan biosynthesis. Therefore PRPP synthases catalyzing PRPP are believed to be essential for all free living organisms [PMID 15820655]. PRPP may be synthesized from ribose 5-phosphate by PRPP synthase or, alternately, by the enzymes phosphopentomutase, ribose 1-phosphokinase (putative), and ribose 1,5-bisphosphokinase as shown in E. coli [PMID 12700258]. About the pathway: The PRPP synthases catalyzing the formation of PRPP from ribose 5-phosphate (RPP) can be divided into two classes. Class 1 comprises the 'classical' PRPP synthases requiring inorganic phosphate (Pi) for maximal activity. Class 2 is a recently discovered novel group of PRPP synthases which do not need Pi for activity, exhibit a low specificity for diphosphoryl donors and lack allosteric regulation [PMID 11278632] [PMID 11604537]. The genes encoding four isoforms of 5-phospho-D-ribosyl alpha-1-diphosphate synthase, i.e. PRPP synthases 1 to 4 have been identified in Arabidopsis thaliana and partially characterized. PRPP synthases 1 and 2 belong to the classic class I and reach maximal activity only when provided with Pi whereas PRPP synthases 3 and 4 were independent of Pi for activity [PMID 10082968]. The occurrence of those two classes of PRPP synthases in plants has been discussed as a functional redundancy that may support the PRPP formation over a wide range and more independent of intracellular Pi concentrations.
